A KEGG organism pathway
Organism: Microbacterium invictum (Prokaryotes > Bacteria > Actinomycetota > Microbacterium)
Projected from a reference pathway through KEGG orthologs, so not all of it need apply to this organism.

Genes:
- T9R20_07670: ATP-dependent DNA helicase [K03657; EC 5.6.2.4]
- T9R20_07685: ATP-dependent helicase [K03657; EC 5.6.2.4]
- T9R20_13060: 3'-5' exonuclease [K03657; EC 5.6.2.4]
- xseA (T9R20_07300): exodeoxyribonuclease VII large subunit [K03601; EC 3.1.11.6]
- T9R20_07295: exodeoxyribonuclease VII small subunit [K03602; EC 3.1.11.6]
- T9R20_03490: single-stranded DNA-binding protein [K03111]
- ssb (T9R20_08725): single-stranded DNA-binding protein [K03111]
- T9R20_16900: single-stranded DNA-binding protein [K03111]
- dnaE (T9R20_10705): DNA polymerase III subunit alpha [K02337; EC 2.7.7.7]
- dnaN (T9R20_00010): DNA polymerase III subunit beta [K02338; EC 2.7.7.7]
- T9R20_05825: DNA polymerase III subunit gamma and tau [K02343; EC 2.7.7.7]
- holA (T9R20_09040): DNA polymerase III subunit delta [K02340; EC 2.7.7.7]
- T9R20_05970: DNA polymerase III subunit delta' [K02341; EC 2.7.7.7]
- T9R20_07345: exonuclease domain-containing protein [K02342; EC 2.7.7.7]
- T9R20_10265: exonuclease domain-containing protein [K02342; EC 2.7.7.7]
- ligA (T9R20_08635): NAD-dependent DNA ligase LigA [K01972; EC 6.5.1.2]

Name of this pathway: Mismatch repair - Microbacterium invictum
KEGG pathway minv03430
Class: Genetic Information Processing > Replication and repair

DNA mismatch repair (MMR) is a highly conserved biological pathway that plays a key role in maintaining genomic stability. MMR corrects DNA mismatches generated during DNA replication, thereby preventing mutations from becoming permanent in dividing cells. MMR also suppresses homologous recombination and was recently shown to play a role in DNA damage signaling. Defects in MMR are associated with genome-wide instability, predisposition to certain types of cancer including HNPCC, resistance to certain chemotherapeutic agents, and abnormalities in meiosis and sterility in mammalian systems. The Escherichia coli MMR pathway has been extensively studied and is well characterized. In E. coli, the mismatch-activated MutS-MutL-ATP complex licenses MutH to incise the nearest unmethylated GATC sequence. UvrD and an exonuclease generate a gap. This gap is filled by pol III and DNA ligase. The GATC sites are then methylated by Dam. Several human MMR proteins have been identified based on their homology to E. coli MMR proteins. These include human homologs of MutS and MutL. Although E. coli MutS and MutL proteins are homodimers, human MutS and MutL homologs are heterodimers. The role of hemimethylated dGATC sites as a signal for strand discrimination is not conserved from E. coli to human. Human MMR is presumed to be nick-directed in vivo, and is thought to discriminate daughter and template strands using a strand-specific nick.
